Organism: Tarenaya hassleriana
Source: MapMan bin assignment (PLAZA 5.0)

Genes assigned to this bin (1):
- THA.LOC104810036

MapMan bin: Vesicle trafficking > post-Golgi trafficking > target membrane fusion > regulation > regulatory protein (VPS45)
Identifier: 22.3.5.2.1
Parent bin: Vesicle trafficking > post-Golgi trafficking > target membrane fusion > regulation
